Organism: Struthidea cinerea. Proteins placed by automatic annotation (unreviewed entries).

Sub-pathway: thiamine diphosphate from thiamine
Step 1 of 1. Genes: Tpk1 (STRCIN_R11673, A0A7K8F3S0)
  thiamine + UTP = thiamine diphosphate + UMP + H(+) [RHEA:79423]

Pathway: thiamine diphosphate biosynthesis (cofactor biosynthesis) in Struthidea cinerea.
